Organism: Puniceispirillum marinum (SeqCode). Proteins placed by automatic annotation (unreviewed entries).

Sub-pathway: sulfite from sulfate
Step 1 of 3: sulfate adenylyltransferase (EC 2.7.7.4); adenylyl-sulfate kinase (EC 2.7.1.25). Genes: cysN (SAR116_1532, D5BU28)
  sulfate + ATP + H(+) = adenosine 5'-phosphosulfate + diphosphate [RHEA:18133]
  adenosine 5'-phosphosulfate + ATP = 3'-phosphoadenylyl sulfate + ADP + H(+) [RHEA:24152]

Pathway: hydrogen sulfide biosynthesis (sulfur metabolism) in Puniceispirillum marinum (SeqCode).
